Organism: Olea europaea var. sylvestris
Source: Oeuropaea_sylvestrisCyc enzyme list, placed on PMN pathways by enzyme name (computationally predicted pathway/genome database)

Reactions in order:
1. acetyl-CoA + a [carboxyl-carrier protein dimer]-N6-carboxybiotinyl-L-lysine => malonyl-CoA + a [biotin carboxyl-carrier-protein dimer]-N6-biotinyl-L-lysine (EC 2.1.3.15)
   no enzyme is linked to this step in the database
2. malonyl-CoA + a soluble [acyl-carrier protein] => coenzyme A + a malonyl-[acp] (EC 2.3.1.39)
   enzyme: [acyl-carrier-protein] S-malonyltransferase, encoded by Oeu025052.1
3. acetyl-CoA + a malonyl-[acp] + H+ => an acetoacetyl-[acp] + coenzyme A + CO2 (EC 2.3.1.180)
   enzyme: beta-ketoacyl-ACP synthase, encoded by Oeu009849.2, Oeu002545.1, Oeu056512.1, Oeu056513.1
4. an acetoacetyl-[acp] + NADPH + H+ => a (3R)-3-hydroxybutanoyl-[acp] + NADP+ (EC 1.1.1.100)
   no enzyme is linked to this step in the database
5. a (3R)-3-hydroxybutanoyl-[acp] => H2O + a (2E)-but-2-enoyl-[acp] (EC 4.2.1.59)
   no enzyme is linked to this step in the database
6. a (2E)-but-2-enoyl-[acp] + NADH + H+ => a butanoyl-[acp] + NAD+ (EC 1.3.1.9)
   no enzyme is linked to this step in the database
7. a butanoyl-[acp] + a malonyl-[acp] + H+ => a 3-oxohexanoyl-[acp] + CO2 + a soluble [acyl-carrier protein] (EC 2.3.1.179, 2.3.1.41)
   no enzyme is linked to this step in the database
8. a 3-oxohexanoyl-[acp] + NADPH + H+ => a (3R)-3-hydroxyhexanoyl-[acp] + NADP+ (EC 1.1.1.100)
   no enzyme is linked to this step in the database
9. a (3R)-3-hydroxyhexanoyl-[acp] => a (2E)-hex-2-enoyl-[acp] + H2O (EC 4.2.1.59)
   no enzyme is linked to this step in the database
10. a (2E)-hex-2-enoyl-[acp] + NADH + H+ => a hexanoyl-[acp] + NAD+ (EC 1.3.1.9)
   no enzyme is linked to this step in the database
11. a hexanoyl-[acp] + a malonyl-[acp] + H+ => a 3-oxooctanoyl-[acp] + CO2 + a soluble [acyl-carrier protein] (EC 2.3.1.179, 2.3.1.41)
   no enzyme is linked to this step in the database
12. a 3-oxooctanoyl-[acp] + NADPH + H+ => a (3R)-3-hydroxyoctanoyl-[acp] + NADP+ (EC 1.1.1.100)
   no enzyme is linked to this step in the database
13. a (3R)-3-hydroxyoctanoyl-[acp] => a (2E)-oct-2-enoyl-[acp] + H2O (EC 4.2.1.59)
   no enzyme is linked to this step in the database
14. a (2E)-oct-2-enoyl-[acp] + NADH + H+ => an octanoyl-[acp] + NAD+ (EC 1.3.1.9)
   no enzyme is linked to this step in the database
15. an octanoyl-[acp] + a malonyl-[acp] + H+ => a 3-oxodecanoyl-[acp] + CO2 + a soluble [acyl-carrier protein] (EC 2.3.1.179, 2.3.1.41)
   no enzyme is linked to this step in the database
16. a 3-oxodecanoyl-[acp] + NADPH + H+ => a (3R)-3-hydroxydecanoyl-[acp] + NADP+ (EC 1.1.1.100)
   no enzyme is linked to this step in the database
17. a (3R)-3-hydroxydecanoyl-[acp] => a (2E)-dec-2-enoyl-[acp] + H2O (EC 4.2.1.59)
   no enzyme is linked to this step in the database
18. a (2E)-dec-2-enoyl-[acp] + NADH + H+ => a decanoyl-[acp] + NAD+ (EC 1.3.1.9)
   no enzyme is linked to this step in the database
19. a decanoyl-[acp] + a malonyl-[acp] + H+ => a 3-oxododecanoyl-[acp] + CO2 + a soluble [acyl-carrier protein] (EC 2.3.1.179, 2.3.1.41)
   no enzyme is linked to this step in the database
20. a 3-oxododecanoyl-[acp] + NADPH + H+ => a (3R)-3-hydroxydodecanoyl-[acp] + NADP+ (EC 1.1.1.100)
   no enzyme is linked to this step in the database
21. a (3R)-3-hydroxydodecanoyl-[acp] => a (2E)-dodec-2-enoyl-[acp] + H2O (EC 4.2.1.59)
   no enzyme is linked to this step in the database
22. a (2E)-dodec-2-enoyl-[acp] + NADH + H+ => a dodecanoyl-[acp] + NAD+ (EC 1.3.1.9)
   no enzyme is linked to this step in the database
23. a dodecanoyl-[acp] + a malonyl-[acp] + H+ => a 3-oxotetradecanoyl-[acp] + CO2 + a soluble [acyl-carrier protein] (EC 2.3.1.41, 2.3.1.179)
   no enzyme is linked to this step in the database
24. a 3-oxotetradecanoyl-[acp] + NADPH + H+ => a (3R)-3-hydroxytetradecanoyl-[acp] + NADP+ (EC 1.1.1.100)
   no enzyme is linked to this step in the database
25. a (3R)-3-hydroxytetradecanoyl-[acp] => a (2E)-tetradec-2-enoyl-[acp] + H2O (EC 4.2.1.59)
   no enzyme is linked to this step in the database
26. a (2E)-tetradec-2-enoyl-[acp] + NADH + H+ => a myristoyl-[acp] + NAD+ (EC 1.3.1.9)
   no enzyme is linked to this step in the database
27. a myristoyl-[acp] + a malonyl-[acp] + H+ => a 3-oxohexadecanoyl-[acp] + CO2 + a soluble [acyl-carrier protein] (EC 2.3.1.179, 2.3.1.41)
   no enzyme is linked to this step in the database
28. a 3-oxohexadecanoyl-[acp] + NADPH + H+ => a (3R)-3-hydroxyhexadecanoyl-[acp] + NADP+ (EC 1.1.1.100)
   no enzyme is linked to this step in the database
29. a (3R)-3-hydroxyhexadecanoyl-[acp] => H2O + a (2E)-hexadec-2-enoyl-[acp] (EC 4.2.1.59)
   no enzyme is linked to this step in the database
30. a (2E)-hexadec-2-enoyl-[acp] + NADH + H+ => a palmitoyl-[acp] + NAD+ (EC 1.3.1.9)
   no enzyme is linked to this step in the database
31. a palmitoyl-[acp] + H2O => palmitate + a soluble [acyl-carrier protein] + H+ (EC 3.1.2.14)
   no enzyme is linked to this step in the database
32. palmitate + coenzyme A + ATP => palmitoyl-CoA + diphosphate + AMP (EC 6.2.1.3)
   enzyme: palmitate-CoA ligase, encoded by Oeu009957.1, Oeu026151.1, Oeu054021.2, Oeu040418.1, Oeu037215.1, Oeu020849.1, Oeu029027.3, Oeu008486.1, Oeu017609.1, Oeu027595.1, Oeu034336.1, Oeu015371.1, Oeu007233.1, Oeu040453.2, Oeu038045.1, Oeu054375.2
33. a dodecanoyl-[acp] + H2O => a soluble [acyl-carrier protein] + laurate + H+ (EC 3.1.2.21)
   no enzyme is linked to this step in the database
   follows step 22
34. laurate + coenzyme A + ATP => lauroyl-CoA + diphosphate + AMP (EC 6.2.1.2, 6.2.1.3)
   no enzyme is linked to this step in the database
35. a palmitoyl-[acp] + malonyl-CoA + H+ => a 3-oxooctadecanoyl-[acp] + CO2 + coenzyme A (EC 2.3.1.41)
36. a 3-oxooctadecanoyl-[acp] + NADPH + H+ => a (3R)-3-hydroxyoctadecanoyl-[acp] + NADP+ (EC 1.1.1.100)
37. a (3R)-3-hydroxyoctadecanoyl-[acp] => a (2E)-octadec-2-enoyl-[acp] + H2O (EC 4.2.1.59)
38. a (2E)-octadec-2-enoyl-[acp] + NADH + H+ => a stearoyl-[acp] + NAD+ (EC 1.3.1.9)
39. a stearoyl-[acp] + H2O => stearate + a soluble [acyl-carrier protein] + H+ (EC 3.1.2.14)
40. stearate + coenzyme A + ATP => stearoyl-CoA + AMP + diphosphate (EC 6.2.1.3)
41. a stearoyl-[acp] + 2 reduced ferredoxin [iron-sulfur] cluster + dioxygen + 2 H+ => an oleoyl-[acp] + 2 oxidized ferredoxin [iron-sulfur] cluster + 2 H2O (EC 1.14.19.2)
   enzyme: stearoyl-[acyl-carrier-protein] 9-desaturase, encoded by Oeu024466.1, Oeu048444.1, Oeu015714.1, Oeu009943.1, Oeu050331.1, Oeu040504.1, Oeu025716.1
42. an oleoyl-[acp] + H2O => a soluble [acyl-carrier protein] + oleate + H+ (EC 3.1.2.14)
   enzyme: Oleoyl-[acyl-carrier-protein] hydrolase, encoded by Oeu018250.1, Oeu058092.1, Oeu037766.1, Oeu025419.1, Oeu048666.1, Oeu048664.2, Oeu030579.1, Oeu025423.1, Oeu048390.1, Oeu031391.1
43. oleate + coenzyme A + ATP => oleoyl-CoA + AMP + diphosphate (EC 6.2.1.3)
   enzyme: acyl-CoA synthetase, encoded by Oeu009957.1, Oeu026151.1, Oeu054021.2, Oeu040418.1, Oeu037215.1, Oeu020849.1, Oeu029027.3, Oeu008486.1, Oeu017609.1, Oeu027595.1, Oeu034336.1, Oeu015371.1, Oeu007233.1, Oeu040453.2, Oeu038045.1, Oeu054375.2

Genes (38): Oeu025052.1, Oeu009849.2, Oeu002545.1, Oeu056512.1, Oeu056513.1, Oeu009957.1, Oeu026151.1, Oeu054021.2, Oeu040418.1, Oeu037215.1, Oeu020849.1, Oeu029027.3, Oeu008486.1, Oeu017609.1, Oeu027595.1, Oeu034336.1, Oeu015371.1, Oeu007233.1, Oeu040453.2, Oeu038045.1, Oeu054375.2, Oeu024466.1, Oeu048444.1, Oeu015714.1, Oeu009943.1, Oeu050331.1, Oeu040504.1, Oeu025716.1, Oeu018250.1, Oeu058092.1, Oeu037766.1, Oeu025419.1, Oeu048666.1, Oeu048664.2, Oeu030579.1, Oeu025423.1, Oeu048390.1, Oeu031391.1

This is the pathway superpathway of fatty acid biosynthesis II (plant)

Identifier: PWY-5156
Pathway class: Fatty Acid Biosynthesis
Sub-pathways: palmitate biosynthesis II (bacteria and plants); oleate biosynthesis I (plants); fatty acid biosynthesis initiation I
Evidence in the reference record: computational

Summary (from the reference record of this pathway):
Fatty acid biosynthesis in plants mainly occurs in plastids, although mitochondria are also capable to synthesize fatty acids[PMID 14660674]. The active sites for fatty acid biosynthesis are photosynthetic leaf mesophyll cells, seeds, and oil-accumulating fruits. In plants, the initial condensation of an acetyl group and a malonyl group to give rise to acetoacetyl-ACP is carried out by the condensing enzyme isoform KAS III. The enzyme specifically uses the substrates acetyl-CoA and malonyl-ACP. There is no evidence for the existence, or physiological significance if exists, of a bacterial version of the initial condensation reaction, which utilizes acetyl-ACP and malonyl-ACP[PMID 12624762]. Acetoacetyl-ACP (a beta-ketoacyl-ACP) then enters the elongation cycle, composed of four reactions. One cycle extends the chain length of an acyl-ACP by two carbon units using malonyl-ACP as the carbon donor. The condensing enzyme isoforms KASI and KASII are responsible for elongation steps from C4 to C16, and from C16 to C18, respectively. Unlike their bacterial counterparts, plants KAS I and KAS II do not accept unsaturated acyl-ACP substrates. In most plants, the primary products of the fatty acid elongation cycle are 16:0-ACP and 18:0-ACP. The first double bond is then introduced to 18:0-ACP by delta9 18:0-ACP desaturase, which is ubiquitous to all plants. Additional double bonds are inserted to oleate and palmitate after they are incorporated into lipids (glycolipid desaturation, phospholipid desaturation). Plants also contain very long-chain fatty acids (chain length larger than 18). The additional chain elongation occurs via the very long chain fatty acid biosynthesis pathway (very long chain fatty acid biosynthesis I) located in the ER. Free fatty acids are released from acyl-ACPs and are exported out of plastids.
